A KEGG organism pathway
Organism: Lacimicrobium alkaliphilum (Prokaryotes > Bacteria > other Gammaproteobacteria > Lacimicrobium)
Projected from a reference pathway through KEGG orthologs, so not all of it need apply to this organism.

Reaction sequence 1
1) Oxaloacetate + Propanoyl-CoA <=> 2-Methylcitrate. 2-Methylcitrate + CoA <=> Propanoyl-CoA + Oxaloacetate + H2O (R00931, EC 2.3.3.5). Catalysed by 2-methylcitrate synthase: AT746_06710.
2) 2-Methylcitrate => 2-Methyl-trans-aconitate. 2-Methylcitrate <=> 2-Methyl-trans-aconitate + H2O (R11263, EC 4.2.1.117). Catalysed by 2-methylcitrate dehydratase (2-methyl-trans-aconitate forming): AT746_06715.
3) 2-Methyl-trans-aconitate <=> (Z)-But-2-ene-1,2,3-tricarboxylate (R11264, EC 5.3.3.-). Catalysed by 2-methylaconitate isomerase: AT746_06720.
4) (Z)-But-2-ene-1,2,3-tricarboxylate <=> (2S,3R)-3-Hydroxybutane-1,2,3-tricarboxylate. (2S,3R)-3-Hydroxybutane-1,2,3-tricarboxylate <=> (Z)-But-2-ene-1,2,3-tricarboxylate + H2O (R04425, EC 4.2.1.99). Catalysed by aconitate hydratase 2 / 2-methylisocitrate dehydratase: AT746_16000.
5) (2S,3R)-3-Hydroxybutane-1,2,3-tricarboxylate <=> Succinate. (2S,3R)-3-Hydroxybutane-1,2,3-tricarboxylate <=> Pyruvate + Succinate (R00409, EC 4.1.3.30). Catalysed by methylisocitrate lyase: prpB (AT746_06705).
6) Succinate => Fumarate. Quinone + Succinate <=> Hydroquinone + Fumarate (R02164, EC 1.3.5.1). Catalysed by succinate dehydrogenase flavoprotein subunit: sdhA (AT746_08580); succinate dehydrogenase iron-sulfur subunit: sdhB (AT746_08585); succinate dehydrogenase cytochrome b subunit: AT746_08570; succinate dehydrogenase membrane anchor subunit: sdhD (AT746_08575).
7) Fumarate => (S)-Malate. (S)-Malate <=> Fumarate + H2O (R01082, EC 4.2.1.2). Catalysed by fumarate hydratase, class I: AT746_11250; fumarate hydratase, class II: aspA (AT746_15250).
8) (S)-Malate => Oxaloacetate. (S)-Malate + NAD+ <=> Oxaloacetate + NADH + H+ (R00342, EC 1.1.1.37). Catalysed by malate dehydrogenase: AT746_03715.

Further reactions
  Propenoyl-CoA <=> 3-Hydroxypropionyl-CoA. 3-Hydroxypropionyl-CoA <=> Propenoyl-CoA + H2O (R03045, EC 4.2.1.17). Catalysed by 3-hydroxyacyl-CoA dehydrogenase / enoyl-CoA hydratase / 3-hydroxybutyryl-CoA epimerase: fadJ (AT746_06300); 3-hydroxyacyl-CoA dehydrogenase / enoyl-CoA hydratase / 3-hydroxybutyryl-CoA epimerase / enoyl-CoA isomerase: fadB (AT746_18385).
  3-Oxopropanoate => Acetyl-CoA. 3-Oxopropanoate + CoA + NAD+ <=> Acetyl-CoA + CO2 + NADH + H+ (R00705, EC 1.2.1.18, 1.2.1.27). Catalysed by malonate-semialdehyde dehydrogenase (acetylating) / methylmalonate-semialdehyde dehydrogenase: AT746_10145, AT746_04310.
  3-Oxopropanoate => Acetyl-CoA. 3-Oxopropanoate + CoA + NADP+ <=> Acetyl-CoA + CO2 + NADPH + H+ (R00706, EC 1.2.1.18). Catalysed by malonate-semialdehyde dehydrogenase (acetylating) / methylmalonate-semialdehyde dehydrogenase: AT746_10145, AT746_04310.
  Propanoyl-CoA <=> Propionyladenylate. Propionyladenylate + CoA <=> AMP + Propanoyl-CoA (R00926, EC 6.2.1.1). Catalysed by acetyl-CoA synthetase: AT746_08095.
  Propionyladenylate <=> Propanoate. ATP + Propanoate <=> Diphosphate + Propionyladenylate (R01354, EC 6.2.1.1). Catalysed by acetyl-CoA synthetase: AT746_08095.
  Thiamin diphosphate + 2-Oxobutanoate => 2-(alpha-Hydroxypropyl)thiamine diphosphate. 2-Oxobutanoate + Thiamin diphosphate <=> 2-(alpha-Hydroxypropyl)thiamine diphosphate + CO2 (R10996, EC 1.2.4.4). Catalysed by 2-oxoisovalerate dehydrogenase E1 component subunit alpha: AT746_09385; 2-oxoisovalerate dehydrogenase E1 component subunit beta: AT746_09390; 2-oxoisovalerate dehydrogenase E1 component: AT746_17785.
  2-(alpha-Hydroxypropyl)thiamine diphosphate + Enzyme N6-(lipoyl)lysine <=> Enzyme N6-(S-propyldihydrolipoyl)lysine + Thiamin diphosphate (R10997, EC 1.2.4.4). Catalysed by 2-oxoisovalerate dehydrogenase E1 component subunit alpha: AT746_09385; 2-oxoisovalerate dehydrogenase E1 component subunit beta: AT746_09390; 2-oxoisovalerate dehydrogenase E1 component: AT746_17785.
  Enzyme N6-(dihydrolipoyl)lysine => Enzyme N6-(lipoyl)lysine. Enzyme N6-(dihydrolipoyl)lysine + NAD+ <=> Enzyme N6-(lipoyl)lysine + NADH + H+ (R07618, EC 1.8.1.4). Catalysed by dihydrolipoyl dehydrogenase: AT746_16075.
  3-Oxopropanoate <=> beta-Alanine. L-Alanine + 3-Oxopropanoate <=> Pyruvate + beta-Alanine (R00907, EC 2.6.1.18). Catalysed by beta-alanine--pyruvate transaminase: AT746_07125.
  beta-Alanine <=> 3-Oxopropanoate. beta-Alanine + 2-Oxoglutarate <=> 3-Oxopropanoate + L-Glutamate (R00908, EC 2.6.1.19). Catalysed by 4-aminobutyrate aminotransferase / (S)-3-amino-2-methylpropionate transaminase / 5-aminovalerate transaminase: AT746_00700.
  Acetyl-CoA => Malonyl-CoA. ATP + Acetyl-CoA + HCO3- <=> ADP + Orthophosphate + Malonyl-CoA (R00742, EC 6.4.1.2). Catalysed by acetyl-CoA carboxylase, biotin carboxylase subunit: AT746_17205; acetyl-CoA carboxylase carboxyl transferase subunit alpha: AT746_05450; acetyl-CoA carboxylase carboxyl transferase subunit beta: AT746_05160; acetyl-CoA carboxylase biotin carboxyl carrier protein: AT746_17200.
  (S)-Methylmalonate semialdehyde => Propanoyl-CoA. (S)-Methylmalonate semialdehyde + CoA + NAD+ <=> Propanoyl-CoA + CO2 + NADH + H+ (R00935, EC 1.2.1.27). Catalysed by malonate-semialdehyde dehydrogenase (acetylating) / methylmalonate-semialdehyde dehydrogenase: AT746_10145, AT746_04310.
  Succinate <=> Succinyl-CoA. ATP + Succinate + CoA <=> ADP + Orthophosphate + Succinyl-CoA (R00405, EC 6.2.1.5). Catalysed by succinyl-CoA synthetase alpha subunit: AT746_08605; succinyl-CoA synthetase beta subunit: sucC (AT746_08600).
  Glycerone phosphate => Methylglyoxal. Glycerone phosphate <=> Methylglyoxal + Orthophosphate (R01016, EC 4.2.3.3). Catalysed by methylglyoxal synthase: AT746_18010.

This pathway is Propanoate metabolism - Lacimicrobium alkaliphilum.
KEGG pathway lal00640
Class: Metabolism > Carbohydrate metabolism

Modules complete in this genome
  Methylcitrate cycle (M00982)
